MapMan bin: RNA biosynthesis > DNA-dependent RNA polymerase (Pol) complexes > Pol I-V shared regulatory components > subunit 5
Species: Beta vulgaris
Database: MapMan bin assignment (PLAZA 5.0)
Identifier: 15.1.6.3
Parent bin: RNA biosynthesis > DNA-dependent RNA polymerase (Pol) complexes > Pol I-V shared regulatory components

Genes assigned to this bin (4):
EL10Ac2g02825, EL10Ac1g00144, EL10Ac3g07213, EL10Ac9g21491
